pAo_RIB40 (panAsp-GEM): Folate biosynthesis
Organism: Aspergillus oryzae
23 reactions and 23 genes.

1. 5-formyltetrahydrofolate cyclo-ligase (r1663), EC 6.3.3.2
   ATP + 10-formyltetrahydrofolate + 4 hydrogen => ADP + 5-methyltetrahydrofolate + phosphate  (cytoplasm)
   Genes: cluster_11381

2. GTP cyclohydrolase I (r1667), EC 3.5.4.16
   GTP + H2O => 7,8-dihydroneopterin 3'-triphosphate + formate  (cytoplasm)
   Genes: cluster_15055 or cluster_324

3. Alkaline phosphatase (r1669), EC 3.1.3.1
   7,8-dihydroneopterin 3'-triphosphate + 3 H2O => 7,8-dihydroneopterin + 3 phosphate  (cytoplasm)
   Genes: cluster_1775 or cluster_4422 or cluster_5115 or cluster_8276

4. Dihydroneopterin aldolase (r1673), EC 4.1.2.25
   7,8-dihydroneopterin => 2-amino-6-(hydroxymethyl)-7,8-dihydropteridin-4-ol + glycoaldehyde  (cytoplasm)
   Genes: cluster_9087

5. Dihydroneopterin aldolase (r1674), EC 2.7.6.3
   2-amino-6-(hydroxymethyl)-7,8-dihydropteridin-4-ol + ATP => (2-amino-4-hydroxy-7,8-dihydropteridin-6-yl)methyl trihydrogen diphosphate + AMP  (cytoplasm)
   Genes: cluster_9087

6. Dihydroneopterin aldolase (r1675), EC 2.5.1.15
   (2-amino-4-hydroxy-7,8-dihydropteridin-6-yl)methyl trihydrogen diphosphate + 4-aminobenzoate => dihydropteroate + diphosphate  (cytoplasm)
   Genes: cluster_9087

7. Folylpolyglutamate synthetase (r1677), EC 6.3.2.12
   ATP + dihydropteroate + L-glutamate => ADP + dihydrofolate + phosphate  (cytoplasm)
   Genes: cluster_10127

8. Dihydrofolate reductase (r1679), EC 1.5.1.3
   dihydrofolate + NADPH => tetrahydrofolate + NADP(+)  (cytoplasm)
   Genes: cluster_13898

9. Folylpolyglutamate synthetase (r1664), EC 6.3.2.17
   ATP + L-glutamate + tetrahydrofolate <=> ADP + phosphate + tetrahydrofolyl-(Glu)n  (cytoplasm)
   Genes: cluster_10127 or cluster_1501 or cluster_7716

10. Glycine hydroxymethyltransferase (r1686), EC 2.1.2.1
   L-serine + tetrahydrofolate <=> glycine + 5,10-methylenetetrahydrofolate + H2O  (cytoplasm)
   Genes: cluster_596

11. Methylenetetrahydrofolate dehydrogenase (NAD) (r1655), EC 1.5.1.15
   5,10-methylenetetrahydrofolate + NAD(+) => 5,10-methenyltetrahydrofolate + NADH  (cytoplasm)
   Genes: cluster_12582 or cluster_13377

12. Dihydroneopterin aldolase (r1676), EC 2.5.1.15
   2-amino-6-(hydroxymethyl)-7,8-dihydropteridin-4-ol + 4-aminobenzoate => dihydropteroate + H2O  (cytoplasm)
   Genes: cluster_9087

13. Dihydrofolate reductase (r1678), EC 1.5.1.3
   dihydrofolate + NADPH => NADP(+) + tetrahydrofolate  (mitochondrion)
   Genes: cluster_9201

14. Methylenetetrahydrofolate dehydrogenase (NADP) (r1657), EC 1.5.1.5
   5,10-methylenetetrahydrofolate + NADP(+) => 5,10-methenyltetrahydrofolate + NADPH  (mitochondrion)
   Genes: cluster_458

15. Methylenetetrahydrofolate dehydrogenase (NADP) (r1661), EC 6.3.4.3
   ATP + formate + tetrahydrofolate => ADP + 10-formyltetrahydrofolate + phosphate  (mitochondrion)
   Genes: cluster_458

16. Methylenetetrahydrofolate dehydrogenase (NADP) (r1660), EC 3.5.4.9
   10-formyltetrahydrofolate => H2O + 5,10-methenyltetrahydrofolate  (mitochondrion)
   Genes: cluster_458

17. 5-formyltetrahydrofolate cyclo-ligase (r1662), EC 6.3.3.2
   ATP + 10-formyltetrahydrofolate + 4 H(+) => ADP + 5-methyltetrahydrofolate + phosphate  (mitochondrion)
   Genes: cluster_11381

18. Methionyl-tRNA formyltransferase (r1683), EC 2.1.2.9
   10-formyltetrahydrofolate + H2O + L-methionyl-tRNA(Met) => N-formylmethionyl-tRNA(fMet) + tetrahydrofolate  (mitochondrion)
   Genes: cluster_12784 or cluster_1555

19. Glycine hydroxymethyltransferase (r1685), EC 2.1.2.1
   L-serine + tetrahydrofolate <=> glycine + 5,10-methylenetetrahydrofolate + H2O  (mitochondrion)
   Genes: cluster_596

20. Methylenetetrahydrofolate reductase (r1658), EC 1.5.1.20
   5,10-methylenetetrahydrofolate + NADPH => 5-methyltetrahydrofolate + NADP(+)  (mitochondrion)
   Genes: cluster_4075 or cluster_5686

21. Para-aminobenzoate synthase (r1680), EC 6.3.5.8
   chorismate + L-glutamine => 4-amino-4-deoxychorismate + L-glutamate  (cytoplasm)
   Genes: cluster_3423

22. Aminodeoxychorismate lyase (r1681), EC 4.1.3.38
   4-amino-4-deoxychorismate => 4-aminobenzoate + pyruvate  (cytoplasm)

23. Formyltetrahydrofolate deformylase (r1682), EC 3.5.1.10
   10-formyltetrahydrofolate + H2O => formate + tetrahydrofolate  (cytoplasm)
   Genes: cluster_13816

Genes: cluster_12582, cluster_13377, cluster_458, cluster_4075, cluster_5686, cluster_11381, cluster_10127, cluster_1501, cluster_7716, cluster_15055, cluster_324, cluster_1775, cluster_4422, cluster_5115, cluster_8276, cluster_9087, cluster_9201, cluster_13898, cluster_3423, cluster_13816, cluster_12784, cluster_1555, cluster_596